L-leucine biosynthesis in Cyanobacterium aponinum PCC 10605

Class: Amino-acid biosynthesis. Proteins placed by automatic annotation (unreviewed entries).

Sub-pathway: L-leucine from 3-methyl-2-oxobutanoate
Step 1 of 4: 2-isopropylmalate synthase (EC 2.3.3.13). Genes: leuA (Cyan10605_1678, K9Z5X5)
  3-methyl-2-oxobutanoate + acetyl-CoA + H2O = (2S)-2-isopropylmalate + CoA + H(+) [RHEA:21524]
Step 2 of 4: 3-isopropylmalate dehydratase (EC 4.2.1.33). Genes: Cyan10605_2263 (K9Z7I2), leuC (Cyan10605_2935, K9Z8E1)
  (2R,3S)-3-isopropylmalate = (2S)-2-isopropylmalate [RHEA:32287]
Step 3 of 4: 3-isopropylmalate dehydrogenase (EC 1.1.1.85). Genes: leuB (Cyan10605_2610, K9Z7Z9)
  (2R,3S)-3-isopropylmalate + NAD(+) = 4-methyl-2-oxopentanoate + CO2 + NADH [RHEA:32271]
Step 4 of 4: branched-chain-amino-acid transaminase (EC 2.6.1.42). Genes: ilvE (Cyan10605_1258, K9Z2J6)
  L-isoleucine + 2-oxoglutarate = (S)-3-methyl-2-oxopentanoate + L-glutamate [RHEA:24801]
  L-valine + 2-oxoglutarate = 3-methyl-2-oxobutanoate + L-glutamate [RHEA:24813]
  L-leucine + 2-oxoglutarate = 4-methyl-2-oxopentanoate + L-glutamate [RHEA:18321]
